PpGpp biosynthesis in Brevibacterium casei

Class: Purine metabolism. Proteins placed by automatic annotation (unreviewed entries).

Sub-pathway: ppGpp from GTP
Step 1 of 2: GTP diphosphokinase (EC 2.7.6.5). Genes: I6H47_13175 (A0A7T3ZXW8)
  GTP + ATP = guanosine 3'-diphosphate 5'-triphosphate + AMP [RHEA:22088]
